MapMan bin: Lipid metabolism > phytosterol biosynthesis > plant sterol pathway > sterol delta24 reductase
Species: Zostera marina
Database: MapMan bin assignment (PLAZA 5.0)
Identifier: 5.5.1.7
Parent bin: Lipid metabolism > phytosterol biosynthesis > plant sterol pathway

Genes assigned to this bin (3):
- Zosma04g15810
- Zosma04g15760
- Zosma06g28490
